Cyanoamino acid metabolism - Novosphingobium decolorationis
KEGG pathway ndr00460
Organism: Novosphingobium decolorationis (Prokaryotes > Bacteria > Alphaproteobacteria > Novosphingobium)
Genes are placed on KEGG's reference pathway by orthology. The organism may not use every step.
Only part of this genome's gene assignments is listed here.
Class: Metabolism > Metabolism of other amino acids

Reactions:
  L-Asparagine => L-Aspartate. L-Asparagine + H2O <=> L-Aspartate + Ammonia (R00485, EC 3.5.1.1). Catalysed by L-asparaginase: HT578_06045.
  3-Cyano-L-alanine => gamma-Glutamyl-beta-cyanoalanine. 3-Cyano-L-alanine + L-Glutamate <=> gamma-Glutamyl-beta-cyanoalanine + H2O (R03970, EC 2.3.2.2). Catalysed by gamma-glutamyltranspeptidase / glutathione hydrolase: ggt (HT578_13100).
  3-Aminopropiononitrile => gamma-Glutamyl-beta-aminopropiononitrile. 3-Aminopropiononitrile + L-Glutamate <=> gamma-Glutamyl-beta-aminopropiononitrile + H2O (R03971, EC 2.3.2.2). Catalysed by gamma-glutamyltranspeptidase / glutathione hydrolase: ggt.
  Dhurrin => (S)-4-Hydroxymandelonitrile. Dhurrin + H2O <=> (S)-4-Hydroxymandelonitrile + beta-D-Glucose (R10035, EC 3.2.1.21). Catalysed by beta-glucosidase: HT578_16900, HT578_18650; beta-glucosidase: HT578_19825.
  Glycine <=> L-Serine. 5,10-Methylenetetrahydrofolate + Glycine + H2O <=> Tetrahydrofolate + L-Serine (R00945, EC 2.1.2.1). Catalysed by glycine hydroxymethyltransferase: HT578_01130.
  Prunasin => Mandelonitrile. Prunasin + H2O <=> Mandelonitrile + D-Glucose (R02558, EC 3.2.1.21). Catalysed by beta-glucosidase: HT578_16900, HT578_18650; beta-glucosidase: HT578_19825.
  Amygdalin => Prunasin. Prunasin + D-Glucose <=> Amygdalin + H2O (R02985, EC 3.2.1.21). Catalysed by beta-glucosidase: HT578_16900, HT578_18650; beta-glucosidase: HT578_19825.
  Lotaustralin => (2R)-2-Hydroxy-2-methylbutanenitrile. Lotaustralin + H2O <=> (2R)-2-Hydroxy-2-methylbutanenitrile + beta-D-Glucose (R10039, EC 3.2.1.21). Catalysed by beta-glucosidase: HT578_16900, HT578_18650; beta-glucosidase: HT578_19825.
  Linamarin => Acetone cyanohydrin. Linamarin + H2O <=> Acetone cyanohydrin + beta-D-Glucose (R10040, EC 3.2.1.21). Catalysed by beta-glucosidase: HT578_16900, HT578_18650; beta-glucosidase: HT578_19825.
